Organism: Coniochaeta pulveracea. Proteins placed by automatic annotation (unreviewed entries).

Sub-pathway: CDP-diacylglycerol from sn-glycerol 3-phosphate
Step 3 of 3: phosphatidate cytidylyltransferase (EC 2.7.7.41). Genes: DL546_000431 (A0A420XW18)
  a 1,2-diacyl-sn-glycero-3-phosphate + CTP + H(+) = a CDP-1,2-diacyl-sn-glycerol + diphosphate [RHEA:16229]

Not placed at a step:
Other members. Genes: TAM41 (DL546_005825, A0A420YEZ0)

Pathway: CDP-diacylglycerol biosynthesis (phospholipid metabolism) in Coniochaeta pulveracea.
